Hyaluronan biosynthesis in Cettia cetti

Class: Glycan biosynthesis. Proteins placed by automatic annotation (unreviewed entries).

Member: hyaluronan synthase (EC 2.4.1.212). Genes: Has2 (CETCET_R08010, A0A7L3QKG6)
  [hyaluronan](n) + UDP-N-acetyl-alpha-D-glucosamine = N-acetyl-beta-D-glucosaminyl-(1->4)-[hyaluronan](n) + UDP + H(+) [RHEA:20465]
  N-acetyl-beta-D-glucosaminyl-(1->4)-[hyaluronan](n) + UDP-alpha-D-glucuronate = [hyaluronan](n+1) + UDP + H(+) [RHEA:12528]
